EMBL GEMs Arthrobacter alpinus ERGS4 06: Carbohydrates and related molecules
Organism: Arthrobacter alpinus ERGS4 06
10 reactions and 5 genes.
The model file names no subsystems; reactions are grouped by the subsystem or pathway that their identifiers have in BiGG, VMH, KEGG or MetaCyc, so a group may be only a fragment of its pathway.

1. Aldehyde dehydrogenase  propanal  NAD
   H2O + NAD+ + Propanal → 2 H+ + NADH + Propionate (n-C3:0)  (cytosol)
   Genes: WP_062285624.1 or WP_082634291.1

2. Aldehyde dehydrogenase  aminoacetaldehyde  NAD
   H2O + NAD+ + Aminoacetaldehyde → Glycine + H+ + NADH  (cytosol)
   Genes: WP_062285624.1 or WP_082634291.1

3. Aldehyde dehydrogenase  hexanal  NAD, EC 1.2.1.3, 1.2.1.36, 1.2.1.48
   H2O + NAD+ + Hexanal → 2 H+ + Hexanoate (n-C6:0) + NADH  (cytosol)
   Genes: WP_062285624.1 or WP_082634291.1

4. Arabinose reductase, EC 1.1.1.2, 1.1.1.21
   L-Arabinose + H+ + NADPH ⇌ NADP+ + L Arabinitol  (cytosol)
   Genes: WP_062294012.1

5. Beta glucosidase  cellobiose, EC 3.2.1.21, 3.2.1.74
   H2O + Cellobiose → 2 D-Glucose  (extracellular space)
   Genes: WP_062292112.1

6. Beta glucosidase  methyl alpha D glucoside, EC 3.2.1.21
   H2O + Alpha Methyl D glucoside → D-Glucose + Methanol  (extracellular space)
   Genes: WP_062292112.1

7. Beta glucosidase, EC 3.2.1.21
   H2O + Beta Methylglucoside → D-Glucose + Methanol  (extracellular space)
   Genes: WP_062292112.1

8. FORAMD, EC 3.5.1.49
   H2O + Formamide → Formate + Ammonium  (cytosol)

9. Alpha N arabinofuranosidase
   3 H2O + Alpha L Arabinan → 3 L-Arabinose  (extracellular space)
   Genes: WP_062289531.1

10. Methyl cis aconitase
   2-Methylcitrate ⇌ Methylisocitrate  (cytosol)